A KEGG organism pathway
Organism: Hahella aquimaris (Prokaryotes > Bacteria > other Gammaproteobacteria > Hahella)
Derived from the reference map by orthology, which does not show that the pathway is active here.

[Genes]
* O5O45_06305: M4 family metallopeptidase [K08604; EC 3.4.24.25]
* gbpA (O5O45_07750): N-acetylglucosamine-binding protein A [K21712]

Name of this pathway: Vibrio cholerae infection - Hahella aquimaris
KEGG pathway hahh05110
Class: Human Diseases > Infectious disease: bacterial
